Transport, Inner Membrane in Actinomadura kijaniata NBRC 14229 (part 1 of 2)
Subsystem of EMBL GEMs Actinomadura kijaniata NBRC 14229, a genome-scale metabolic model of Actinomadura kijaniata NBRC 14229. It holds 157 reactions and 97 genes.
The model file names no subsystems; reactions are grouped by the subsystem or pathway that their identifiers have in BiGG, VMH, KEGG or MetaCyc, so a group may be only a fragment of its pathway.

reaction | equation | compartment | EC | gene rule | PMID
12DGR120tipp: 1,2 diacylglycerol transport via flipping (periplasm to cytoplasm, n-C12:0) | 1,2-Diacyl-sn-glycerol (didodecanoyl, n-C12:0) [periplasm] -> 1,2-Diacyl-sn-glycerol (didodecanoyl, n-C12:0) [cytosol] | several | - | - | -
12DGR140tipp: 1,2 diacylglycerol transport via flipping (periplasm to cytoplasm, n-C14:0) | 1,2-Diacyl-sn-glycerol (ditetradecanoyl, n-C14:0) [periplasm] -> 1,2-Diacyl-sn-glycerol (ditetradecanoyl, n-C14:0) [cytosol] | several | - | - | -
12DGR141tipp: 1,2 diacylglycerol transport via flipping (periplasm to cytoplasm, n-C14:1) | 1,2-Diacyl-sn-glycerol (ditetradec-7-enoyl, n-C14:1) [periplasm] -> 1,2-Diacyl-sn-glycerol (ditetradec-7-enoyl, n-C14:1) [cytosol] | several | - | - | -
12DGR160tipp: 1,2 diacylglycerol transport via flipping (periplasm to cytoplasm, n-C16:0) | 1,2-Diacyl-sn-glycerol (dihexadecanoyl, n-C16:0) [periplasm] -> 1,2-Diacyl-sn-glycerol (dihexadecanoyl, n-C16:0) [cytosol] | several | - | - | -
12DGR161tipp: 1,2 diacylglycerol transport via flipping (periplasm to cytoplasm, n-C16:1) | 1,2-Diacyl-sn-glycerol (dihexadec-9-enoyl, n-C16:1) [periplasm] -> 1,2-Diacyl-sn-glycerol (dihexadec-9-enoyl, n-C16:1) [cytosol] | several | - | - | -
12DGR180tipp: 1,2 diacylglycerol transport via flipping (periplasm to cytoplasm, n-C18:0) | 1,2-Diacyl-sn-glycerol (dioctadecanoyl, n-C18:0) [periplasm] -> 1,2-Diacyl-sn-glycerol (dioctadecanoyl, n-C18:0) [cytosol] | several | - | - | -
12DGR181tipp: 1,2 diacylglycerol transport via flipping (periplasm to cytoplasm, n-C18:1) | 1,2-Diacyl-sn-glycerol (dioctadec-11-enoyl, n-C18:1) [periplasm] -> 1,2-Diacyl-sn-glycerol (dioctadec-11-enoyl, n-C18:1) [cytosol] | several | - | - | -
2AGPE120tipp: 2-Acyl-sn-glycero-3-phosphoethanolamine (n-C12:0) transporter via facilitated diffusion (periplasm) | 2-Acyl-sn-glycero-3-phosphoethanolamine (n-C12:0) [periplasm] -> 2-Acyl-sn-glycero-3-phosphoethanolamine (n-C12:0) [cytosol] | several | - | - | -
2AGPE140tipp: 2-Acyl-sn-glycero-3-phosphoethanolamine (n-C14:0) transporter via facilitated diffusion (periplasm) | 2-Acyl-sn-glycero-3-phosphoethanolamine (n-C14:0) [periplasm] -> 2-Acyl-sn-glycero-3-phosphoethanolamine (n-C14:0) [cytosol] | several | - | - | -
2AGPE141tipp: 2-Acyl-sn-glycero-3-phosphoethanolamine (n-C14:1) transporter via facilitated diffusion (periplasm) | 2-Acyl-sn-glycero-3-phosphoethanolamine (n-C14:1) [periplasm] -> 2-Acyl-sn-glycero-3-phosphoethanolamine (n-C14:1) [cytosol] | several | - | - | -
2AGPE160tipp: 2-Acyl-sn-glycero-3-phosphoethanolamine (n-C16:0) transporter via facilitated diffusion (periplasm) | 2-Acyl-sn-glycero-3-phosphoethanolamine (n-C16:0) [periplasm] -> 2-Acyl-sn-glycero-3-phosphoethanolamine (n-C16:0) [cytosol] | several | - | - | -
2AGPE161tipp: 2-Acyl-sn-glycero-3-phosphoethanolamine (n-C16:1) transporter via facilitated diffusion (periplasm) | 2-Acyl-sn-glycero-3-phosphoethanolamine (n-C16:1) [periplasm] -> 2-Acyl-sn-glycero-3-phosphoethanolamine (n-C16:1) [cytosol] | several | - | - | -
2AGPE180tipp: 2-Acyl-sn-glycero-3-phosphoethanolamine (n-C18:0) transporter via facilitated diffusion (periplasm) | 2-Acyl-sn-glycero-3-phosphoethanolamine (n-C18:0) [periplasm] -> 2-Acyl-sn-glycero-3-phosphoethanolamine (n-C18:0) [cytosol] | several | - | - | -
2AGPG120tipp: 2-Acyl-sn-glycero-3-phosphoglycerol (n-C12:0) transporter via facilitated diffusion (periplasm) | 2-Acyl-sn-glycero-3-phosphoglycerol (n-C12:0) [periplasm] -> 2-Acyl-sn-glycero-3-phosphoglycerol (n-C12:0) [cytosol] | several | - | - | -
2AGPG140tipp: 2-Acyl-sn-glycero-3-phosphoglycerol (n-C14:0) transporter via facilitated diffusion (periplasm) | 2-Acyl-sn-glycero-3-phosphoglycerol (n-C14:0) [periplasm] -> 2-Acyl-sn-glycero-3-phosphoglycerol (n-C14:0) [cytosol] | several | - | - | -
2AGPG141tipp: 2-Acyl-sn-glycero-3-phosphoglycerol (n-C14:1) transporter via facilitated diffusion (periplasm) | 2-Acyl-sn-glycero-3-phosphoglycerol (n-C14:1) [periplasm] -> 2-Acyl-sn-glycero-3-phosphoglycerol (n-C14:1) [cytosol] | several | - | - | -
2AGPG160tipp: 2-Acyl-sn-glycero-3-phosphoglycerol (n-C16:0) transporter via facilitated diffusion (periplasm) | 2-Acyl-sn-glycero-3-phosphoglycerol (n-C16:0) [periplasm] -> 2-Acyl-sn-glycero-3-phosphoglycerol (n-C16:0) [cytosol] | several | - | - | -
2AGPG180tipp: 2-Acyl-sn-glycero-3-phosphoglycerol (n-C18:0) transporter via facilitated diffusion (periplasm) | 2-Acyl-sn-glycero-3-phosphoglycerol (n-C18:0) [periplasm] -> 2-Acyl-sn-glycero-3-phosphoglycerol (n-C18:0) [cytosol] | several | - | - | -
2AGPG181tipp: 2-Acyl-sn-glycero-3-phosphoglycerol (n-C18:1) transporter via facilitated diffusion (periplasm) | 2-Acyl-sn-glycero-3-phosphoglycerol (n-C18:1) [periplasm] -> 2-Acyl-sn-glycero-3-phosphoglycerol (n-C18:1) [cytosol] | several | - | - | -
2DHGLCNkt_tpp: 2DHGLCNkt tpp | H+ [periplasm] + 2-Dehydro-D-gluconate [periplasm] -> H+ [cytosol] + 2-Dehydro-D-gluconate [cytosol] | several | - | - | -
3_4DHBZ1t_pp: 3,4DHBZ1t LPAREN pp RPAREN | H+ [periplasm] + 3,4-Dihydroxybenzoate [periplasm] <-> H+ [cytosol] + 3,4-Dihydroxybenzoate [cytosol] | several | - | WP_067812083.1 | -
34DHCINMtpp: DHCINM transport via diffusion   periplasm | 3,4-Dihydroxy-trans-cinnamate [periplasm] <-> 3,4-Dihydroxy-trans-cinnamate [cytosol] | several | - | - | -
3MBt2pp: H+/Isovalerate symport (periplasm) | H+ [periplasm] + 3-Methylbutanoic acid [periplasm] -> H+ [cytosol] + 3-Methylbutanoic acid [cytosol] | several | - | WP_067816978.1 | -
3MBt4pp: Na+/Isovalerate symport (periplasm) | Sodium [periplasm] + 3-Methylbutanoic acid [periplasm] -> Sodium [cytosol] + 3-Methylbutanoic acid [cytosol] | several | - | WP_067816978.1 | -
4HBALDt2pp: 4-hydroxybenzoaldehyde transport in via proton symport  (periplasm) | H+ [periplasm] + 4-Hydroxybenzaldehyde [periplasm] -> H+ [cytosol] + 4-Hydroxybenzaldehyde [cytosol] | several | - | - | -
4HOXPACt2pp: 4 hydroxyphenylacetate transport in via proton symport periplasm | H+ [periplasm] + 4-Hydroxyphenylacetate [periplasm] -> H+ [cytosol] + 4-Hydroxyphenylacetate [cytosol] | several | - | WP_067812824.1 or WP_067833757.1 | -
ACt2rpp: Acetate reversible transport via proton symport (periplasm) | Acetate [periplasm] + H+ [periplasm] <-> Acetate [cytosol] + H+ [cytosol] | several | - | WP_067816978.1 | -
ACt4pp: Na+/Acetate symport (periplasm) | Acetate [periplasm] + Sodium [periplasm] <-> Acetate [cytosol] + Sodium [cytosol] | several | - | WP_067816978.1 | -
ADEt2rpp: Adenine transport via proton symport (reversible) (periplasm) | Adenine [periplasm] + H+ [periplasm] <-> Adenine [cytosol] + H+ [cytosol] | several | - | WP_084000366.1 | -
AKGt2rpp: 2-oxoglutarate reversible transport via symport (periplasm) | 2-Oxoglutarate [periplasm] + H+ [periplasm] <-> 2-Oxoglutarate [cytosol] + H+ [cytosol] | several | - | WP_067823635.1 | -
ALAabcpp: L-alanine transport via ABC system (periplasm) | ATP [cytosol] + H2O [cytosol] + L-Alanine [periplasm] -> ADP [cytosol] + L-Alanine [cytosol] + H+ [cytosol] + Phosphate [cytosol] | several | - | (WP_067813081.1 and WP_067818135.1 and WP_067818137.1 and WP_067818140.1 and WP_067829791.1) or (WP_067818135.1 and WP_067818137.1 and WP_067818140.1 and WP_067818222.1 and WP_067829791.1) or (WP_067818135.1 and WP_067818137.1 and WP_067818140.1 and WP_067829791.1 and WP_067833115.1) | -
ALAALAabcpp: D-alanyl-D-alanine (DalaDala) transport via ABC system (periplasm) | ATP [cytosol] + H2O [cytosol] + D-Alanyl-D-alanine [periplasm] -> ADP [cytosol] + D-Alanyl-D-alanine [cytosol] + H+ [cytosol] + Phosphate [cytosol] | several | - | (WP_067811666.1 and WP_067826149.1 and WP_067831980.1 and WP_067831983.1 and WP_084000610.1) or (WP_067812799.1 and WP_067831473.1 and WP_067831980.1 and WP_067831983.1 and WP_084000610.1) | -
ALAt2pp: L-alanine transport in via proton symport (periplasm) | L-Alanine [periplasm] + H+ [periplasm] -> L-Alanine [cytosol] + H+ [cytosol] | several | - | WP_084000419.1 | -
ARBt3ipp: L-arabinose transport via proton antiport (periplasm) | L-Arabinose [cytosol] + H+ [periplasm] -> H+ [cytosol] + L-Arabinose [periplasm] | several | - | WP_067811896.1 or WP_067828976.1 or WP_067829622.1 | -
ARGabcpp: L-arginine transport via ABC system (periplasm) | ATP [cytosol] + H2O [cytosol] + L-Arginine [periplasm] -> ADP [cytosol] + L-Arginine [cytosol] + H+ [cytosol] + Phosphate [cytosol] | several | 3.6.3.21 | WP_067819679.1 and WP_067819682.1 | -
ARGAGMt7pp: Arginine/agmatine antiport (periplasm) | Agmatine [cytosol] + L-Arginine [periplasm] <-> L-Arginine [cytosol] + Agmatine [periplasm] | several | - | WP_083998805.1 | -
ASNt2rpp: L-asparagine reversible transport via proton symport (periplasm) | L-Asparagine [periplasm] + H+ [periplasm] <-> L-Asparagine [cytosol] + H+ [cytosol] | several | - | WP_067825366.1 | -
ASO3t4pp: Arsenite transporter via sodium antiport (periplasm) | Arsenite [cytosol] + Sodium [periplasm] -> Sodium [cytosol] + Arsenite [periplasm] | several | - | WP_067812839.1 | -
ASPt2pp: L-aspartate transport in via proton symport (periplasm) | L-Aspartate [periplasm] + H+ [periplasm] -> L-Aspartate [cytosol] + H+ [cytosol] | several | - | WP_067830912.1 | -
BALAt2pp: Beta-alanine transport in via proton symport (periplasm) | Beta-Alanine [periplasm] + H+ [periplasm] -> Beta-Alanine [cytosol] + H+ [cytosol] | several | - | WP_084000419.1 | -
BUTSO3abcpp: Butanesulfonate transport via ABC system (periplasm) | ATP [cytosol] + H2O [cytosol] + Butanesulfonate [periplasm] -> ADP [cytosol] + Butanesulfonate [cytosol] + H+ [cytosol] + Phosphate [cytosol] | several | - | WP_067823771.1 and WP_067823774.1 and WP_067833555.1 | -
BUTt2rpp: Butyrate transport via proton symport, reversible (periplasm) | Butyrate (n-C4:0) [periplasm] + H+ [periplasm] <-> Butyrate (n-C4:0) [cytosol] + H+ [cytosol] | several | - | WP_067816978.1 | -
BUTt4pp: Butyrate transport via sodium symport (periplasm) | Butyrate (n-C4:0) [periplasm] + Sodium [periplasm] -> Butyrate (n-C4:0) [cytosol] + Sodium [cytosol] | several | - | WP_067816978.1 | -
BZALCt2pp: Benzyl alcohol transport in via proton symport (periplasm) | H+ [periplasm] + Benzyl alcohol [periplasm] -> H+ [cytosol] + Benzyl alcohol [cytosol] | several | - | - | -
BZt1pp: Benzoate transport in via proton symport (periplasm) | H+ [periplasm] + Benzoate [periplasm] -> H+ [cytosol] + Benzoate [cytosol] | several | - | WP_067830525.1 | -
CA2abcpp: Calcium transport via ABC system (periplasm) | ATP [cytosol] + H2O [cytosol] + Calcium [periplasm] -> ADP [cytosol] + Calcium [cytosol] + H+ [cytosol] + Phosphate [cytosol] | several | 3.6.3.8 | WP_067822437.1 or WP_084000314.1 | -
CELBpts: Cellobiose transport via PEPPyr PTS | Phosphoenolpyruvate [cytosol] + Cellobiose [extracellular space] -> Pyruvate [cytosol] + 6pgg c [cytosol] | several | - | - | -
PYRt2rpp: Pyruvate reversible transport via proton symport (periplasm) | H+ [periplasm] + Pyruvate [periplasm] <-> H+ [cytosol] + Pyruvate [cytosol] | several | - | WP_067816978.1 | -
CGLYabcpp: L-Cysteinylglycine (Cys-Gly) transport via ABC system (periplasm) | ATP [cytosol] + H2O [cytosol] + Cys-Gly [periplasm] -> ADP [cytosol] + Cys-Gly [cytosol] + H+ [cytosol] + Phosphate [cytosol] | several | - | (WP_067811666.1 and WP_067826149.1 and WP_067831980.1 and WP_067831983.1 and WP_084000610.1) or (WP_067812799.1 and WP_067831473.1 and WP_067831980.1 and WP_067831983.1 and WP_084000610.1) | -
CO2tpp: CO2 transporter via diffusion (periplasm) | CO2 [periplasm] <-> CO2 [cytosol] | several | - | none (spontaneous) | -
CRNDt2rpp: D-carnitine outward transport (H+ antiport) | D-Carnitine [periplasm] + H+ [periplasm] <-> D-Carnitine [cytosol] + H+ [cytosol] | several | - | WP_067810879.1 | -
CRNt2rpp: L-carnitine outward transport (H+ antiport) | L-Carnitine [periplasm] + H+ [periplasm] <-> L-Carnitine [cytosol] + H+ [cytosol] | several | - | WP_067810879.1 | -
CTBTabcpp: Crotonobetaine transport via ABC system (periplasm) | ATP [cytosol] + H2O [cytosol] + Crotonobetaine [periplasm] -> ADP [cytosol] + Crotonobetaine [cytosol] + H+ [cytosol] + Phosphate [cytosol] | several | - | - | -
CTBTt2rpp: Cronobetaine outward transport (H+ antiport) | Crotonobetaine [periplasm] + H+ [periplasm] <-> Crotonobetaine [cytosol] + H+ [cytosol] | several | - | WP_067810879.1 | -
CUabcpp: Copper transport via ABC system (periplasm) | ATP [cytosol] + H2O [cytosol] + Cu2+ [periplasm] -> ADP [cytosol] + Cu2+ [cytosol] + H+ [cytosol] + Phosphate [cytosol] | several | 3.6.3.4 | WP_067817112.1 and WP_067817115.1 and WP_083999626.1 | -
CYTDt2pp: Cytidine transport in via proton symport (periplasm) | Cytidine [periplasm] + H+ [periplasm] <-> Cytidine [cytosol] + H+ [cytosol] | several | - | - | -
DALAt2pp: D-alanine transport in via proton symport (periplasm) | D-Alanine [periplasm] + H+ [periplasm] -> D-Alanine [cytosol] + H+ [cytosol] | several | - | WP_084000419.1 | -
DARBt3ipp: D-arabinose transport via proton antiport (periplasm) | H+ [periplasm] + D Arabinose [cytosol] -> H+ [cytosol] + D Arabinose [periplasm] | several | - | WP_067811896.1 or WP_067825721.1 or WP_067828976.1 or WP_067829622.1 | -
D_LACt2pp: D-lactate transport via proton symport (periplasm) | H+ [periplasm] + D-Lactate [periplasm] <-> H+ [cytosol] + D-Lactate [cytosol] | several | - | WP_067828902.1 | -
DRIBtpp: Deoxy D ribose transport via proton symport periplasm | H+ [periplasm] + Deoxyribose [periplasm] <-> H+ [cytosol] + Deoxyribose [cytosol] | several | - | - | -
DSERt2pp: D-serine transport in via proton symport (periplasm) | H+ [periplasm] + D-Serine [periplasm] -> H+ [cytosol] + D-Serine [cytosol] | several | - | WP_084000419.1 | -
DXYLUDtpp: 1-deoxy-d-xyluose transport | H+ [periplasm] + 1-deoxy-D-xylulose [periplasm] -> 1-deoxy-D-xylulose [cytosol] + H+ [cytosol] | several | - | - | -
ETHSO3abcpp: Ethanesulfonate transport via ABC system (periplasm) | ATP [cytosol] + H2O [cytosol] + Ethanesulfonate [periplasm] -> ADP [cytosol] + Ethanesulfonate [cytosol] + H+ [cytosol] + Phosphate [cytosol] | several | - | WP_067823771.1 and WP_067823774.1 and WP_067833555.1 | -
ETOHtrpp: Ethanol reversible transport via diffusion (periplasm) | Ethanol [periplasm] <-> Ethanol [cytosol] | several | - | none (spontaneous) | -
FACOAL40It2pp: Fatty-acid--CoA ligase (isobutanoate transport via vectoral Co-A coupling) | ATP [cytosol] + CoA [cytosol] + H+ [periplasm] + Isobutyrate [periplasm] -> AMP [cytosol] + H+ [cytosol] + Diphosphate [cytosol] + Isobutyryl-CoA [cytosol] | several | - | WP_067831549.1 | -
FACOAL40t2pp: Fatty-acid--CoA ligase (butanoate transport via vectoral Co-A coupling) | ATP [cytosol] + CoA [cytosol] + Butyrate (n-C4:0) [periplasm] + H+ [periplasm] -> AMP [cytosol] + Butanoyl-CoA [cytosol] + H+ [cytosol] + Diphosphate [cytosol] | several | - | WP_067831549.1 | -
FACOAL50It2pp: Fatty-acid--CoA ligase (isovalerate transport via vectoral Co-A coupling) | ATP [cytosol] + CoA [cytosol] + H+ [periplasm] + 3-Methylbutanoic acid [periplasm] -> AMP [cytosol] + H+ [cytosol] + Diphosphate [cytosol] + Isovaleryl-CoA [cytosol] | several | - | WP_067831549.1 | -
FE2Gabcpp: Iron (II) transport via ABC system (GTP) (periplasm) | GTP [cytosol] + H2O [cytosol] + Fe2+ [periplasm] -> Fe2+ [cytosol] + GDP [cytosol] + H+ [cytosol] + Phosphate [cytosol] | several | - | WP_067829508.1 | -
FE3Gabcpp: Iron (III) transport via ABC system (GTP) (periplasm) | GTP [cytosol] + H2O [cytosol] + Fe3+ [periplasm] -> Fe3+ [cytosol] + GDP [cytosol] + H+ [cytosol] + Phosphate [cytosol] | several | - | WP_067829508.1 | -
FEENTER2tpp: Enterochelin transport2 via ABC system periplasm | ATP [cytosol] + Enterochelin [cytosol] + H2O [cytosol] -> ADP [cytosol] + H+ [cytosol] + Phosphate [cytosol] + Enterochelin [periplasm] | several | - | WP_067832413.1 | -
FEENTERtpp: Enterochelin transport (secretion) | Enterochelin [cytosol] + H+ [periplasm] -> H+ [cytosol] + Enterochelin [periplasm] | several | - | WP_084000282.1 | -
FERtpp: Ferulate transport via diffusion   periplasm | Ferulate [periplasm] <-> Ferulate [cytosol] | several | - | - | -
FOAMtrpp: Formamide transport | Formamide [cytosol] <-> Formamide [periplasm] | several | - | - | -
G3PCabcpp: Sn-glycerol-3-phosphocholine transport via ABC system (periplasm) | ATP [cytosol] + H2O [cytosol] + Sn-Glycero-3-phosphocholine [periplasm] -> ADP [cytosol] + Sn-Glycero-3-phosphocholine [cytosol] + H+ [cytosol] + Phosphate [cytosol] | several | - | (WP_067811795.1 and WP_067820149.1 and WP_067820215.1 and WP_084000526.1) or (WP_067811795.1 and WP_067820149.1 and WP_067820215.1 and WP_084000938.1) or (WP_067811795.1 and WP_067820149.1 and WP_067826011.1 and WP_084000526.1) or (WP_067811795.1 and WP_067820149.1 and WP_067826011.1 and WP_084000938.1) or (WP_067811795.1 and WP_067820215.1 and WP_084000526.1 and WP_084000718.1) | -
G3PEabcpp: Sn-glycerol-3-phosphoethanolamine transport via ABC system (periplasm) | ATP [cytosol] + H2O [cytosol] + Sn-Glycero-3-phosphoethanolamine [periplasm] -> ADP [cytosol] + Sn-Glycero-3-phosphoethanolamine [cytosol] + H+ [cytosol] + Phosphate [cytosol] | several | - | (WP_067811795.1 and WP_067820149.1 and WP_067820215.1 and WP_084000526.1) or (WP_067811795.1 and WP_067820149.1 and WP_067820215.1 and WP_084000938.1) or (WP_067811795.1 and WP_067820149.1 and WP_067826011.1 and WP_084000526.1) or (WP_067811795.1 and WP_067820149.1 and WP_067826011.1 and WP_084000938.1) or (WP_067811795.1 and WP_067820215.1 and WP_084000526.1 and WP_084000718.1) | -
G3PGabcpp: Sn-glycerol-3-phosphoglycerol transport via ABC system (periplasm) | ATP [cytosol] + H2O [cytosol] + Glycerophosphoglycerol [periplasm] -> ADP [cytosol] + Glycerophosphoglycerol [cytosol] + H+ [cytosol] + Phosphate [cytosol] | several | - | (WP_067811795.1 and WP_067820149.1 and WP_067820215.1 and WP_084000526.1) or (WP_067811795.1 and WP_067820149.1 and WP_067820215.1 and WP_084000938.1) or (WP_067811795.1 and WP_067820149.1 and WP_067826011.1 and WP_084000526.1) or (WP_067811795.1 and WP_067820149.1 and WP_067826011.1 and WP_084000938.1) or (WP_067811795.1 and WP_067820215.1 and WP_084000526.1 and WP_084000718.1) | -
GALt2pp: D-galactose transport in via proton symport (periplasm) | D-Galactose [periplasm] + H+ [periplasm] -> D-Galactose [cytosol] + H+ [cytosol] | several | - | WP_067825437.1 | -
GALURt2rpp: D-galacturonate transport via proton symport, reversible (periplasm) | D-Galacturonate [periplasm] + H+ [periplasm] <-> D-Galacturonate [cytosol] + H+ [cytosol] | several | - | WP_067812936.1 | -
GLCabcpp: D-glucose transport via ABC system (periplasm) | ATP [cytosol] + H2O [cytosol] + D-Glucose [periplasm] -> ADP [cytosol] + D-Glucose [cytosol] + H+ [cytosol] + Phosphate [cytosol] | several | 3.6.3.17 | WP_067822466.1 and WP_067824227.1 and WP_067824230.1 and WP_067824233.1 | -
GLCNt2rpp: D-gluconate transport via proton symport, reversible (periplasm) | D-Gluconate [periplasm] + H+ [periplasm] <-> D-Gluconate [cytosol] + H+ [cytosol] | several | - | WP_067816461.1 | -
GLCt2pp: D-glucose transport in via proton symport (periplasm) | D-Glucose [periplasm] + H+ [periplasm] -> D-Glucose [cytosol] + H+ [cytosol] | several | - | WP_067815452.1 or WP_067825437.1 | -
GLCURt2rpp: D-glucuronate transport via proton symport, reversible (periplasm) | D-Glucuronate [periplasm] + H+ [periplasm] <-> D-Glucuronate [cytosol] + H+ [cytosol] | several | - | WP_067812936.1 | -
GLUt2rpp: L-glutamate transport via proton symport, reversible (periplasm) | L-Glutamate [periplasm] + H+ [periplasm] <-> L-Glutamate [cytosol] + H+ [cytosol] | several | - | WP_067830912.1 | -
GLYBt2pp: Glycine betaine transport via proton symport (periplasm) | Glycine betaine [periplasm] + H+ [periplasm] -> Glycine betaine [cytosol] + H+ [cytosol] | several | - | WP_067810879.1 | -
GLYC3Pabcpp: Sn-Glycerol 3-phosphate transport via ABC system (periplasm) | ATP [cytosol] + H2O [cytosol] + Glycerol 3-phosphate [periplasm] -> ADP [cytosol] + Glycerol 3-phosphate [cytosol] + H+ [cytosol] + Phosphate [cytosol] | several | 3.6.3.20 | (WP_067811795.1 and WP_067820149.1 and WP_067820215.1 and WP_084000526.1) or (WP_067811795.1 and WP_067820149.1 and WP_067820215.1 and WP_084000938.1) or (WP_067811795.1 and WP_067820149.1 and WP_067826011.1 and WP_084000526.1) or (WP_067811795.1 and WP_067820149.1 and WP_067826011.1 and WP_084000938.1) or (WP_067811795.1 and WP_067820215.1 and WP_084000526.1 and WP_084000718.1) | -
GLYCLTt2rpp: Glycolate transport via proton symport, reversible (periplasm) | Glycolate [periplasm] + H+ [periplasm] <-> Glycolate [cytosol] + H+ [cytosol] | several | - | WP_067828902.1 | -